# Lysine degradation - Rossellomorea vietnamensis
KEGG pathway bvq00310
Organism: Rossellomorea vietnamensis (Prokaryotes > Bacteria > Bacilli > Rossellomorea)
Genes are placed on KEGG's reference pathway by orthology. The organism may not use every step.
Class: Metabolism > Amino acid metabolism

Reactions:
- 5-Oxopentanoate <=> Glutarate. 5-Oxopentanoate + NAD+ + H2O <=> Glutarate + NADH + H+ (R02401, EC 1.2.1.20). Catalysed by succinate-semialdehyde dehydrogenase / glutarate-semialdehyde dehydrogenase: FHE72_06075.
- Crotonoyl-CoA => (S)-3-Hydroxybutanoyl-CoA. (S)-3-Hydroxybutanoyl-CoA <=> Crotonoyl-CoA + H2O (R03026, EC 4.2.1.17). Catalysed by enoyl-CoA hydratase: FHE72_02595.
- Acetoacetyl-CoA => Acetyl-CoA. 2 Acetyl-CoA <=> CoA + Acetoacetyl-CoA (R00238, EC 2.3.1.9). Catalysed by acetyl-CoA C-acetyltransferase: FHE72_07880, FHE72_14390, FHE72_22565.
- L-Lysine <=> D-Lysine (R00460, EC 5.1.1.10). Catalysed by amino-acid racemase: FHE72_17490.
- [Dihydrolipoyllysine-residue succinyltransferase] S-glutaryldihydrolipoyllysine => Glutaryl-CoA. Glutaryl-CoA + Enzyme N6-(dihydrolipoyl)lysine <=> CoA + [Dihydrolipoyllysine-residue succinyltransferase] S-glutaryldihydrolipoyllysine (R02571, EC 2.3.1.61). Catalysed by 2-oxoglutarate dehydrogenase E2 component (dihydrolipoamide succinyltransferase): odhB (FHE72_12850).
- Enzyme N6-(dihydrolipoyl)lysine => Enzyme N6-(lipoyl)lysine. Enzyme N6-(dihydrolipoyl)lysine + NAD+ <=> Enzyme N6-(lipoyl)lysine + NADH + H+ (R07618, EC 1.8.1.4). Catalysed by dihydrolipoyl dehydrogenase: lpdA (FHE72_02675), lpdA (FHE72_09010), lpdA (FHE72_14600).
- L-Lysine <=> (3S)-3,6-Diaminohexanoate (R00461, EC 5.4.3.2). Catalysed by lysine 2,3-aminomutase: ablA (FHE72_13415).
- D-Lysine <=> 6-Amino-2-oxohexanoate. D-Lysine + 2-Oxo acid <=> 6-Amino-2-oxohexanoate + D-Amino acid (R02851, EC 2.6.1.21). Catalysed by D-alanine transaminase: dat (FHE72_18410).
- 4-Trimethylammoniobutanal => 4-Trimethylammoniobutanoate. 4-Trimethylammoniobutanal + NAD+ + H2O <=> 4-Trimethylammoniobutanoate + NADH + H+ (R03283, EC 1.2.1.3). Catalysed by aldehyde dehydrogenase (NAD+): FHE72_02605, FHE72_12790, FHE72_19385.

Other genes on the map:
- FHE72_13435: 3-oxoacid CoA-transferase subunit
- FHE72_13430: 3-oxoacid CoA-transferase subunit
